A KEGG organism pathway
Organism: Polycladomyces abyssicola (Prokaryotes > Bacteria > Bacilli > Polycladomyces)
Projected from a reference pathway through KEGG orthologs, so not all of it need apply to this organism.

Interactions and regulation (reference wiring, genes placed by orthology):
  JIR001_28280 [ptsI] activates ptsH by phosphorylation.
  ptsH activates JIR001_00420 [nagE], ybbF, treP, the complex of celB + JIR001_28250 [celA]/JIR001_03380 [celA] + JIR001_28260 [celC], mtlF/mtlA, the complex of JIR001_11130 [gatB] + JIR001_11140 [gatC] + pts35A, the complex of ulaA + JIR001_26120 [ulaB], ptsG and JIR001_08580 [manP] by phosphorylation.
  ptsG is linked to D-Glucose 6-phosphate (relation type not given).
  JIR001_00420 [nagE] is linked to N-Acetyl-D-glucosamine 6-phosphate (relation type not given).
  ybbF is linked to Sucrose 6-phosphate (relation type not given).
  treP is linked to alpha,alpha'-Trehalose 6-phosphate (relation type not given).
  The complex of JIR001_11130 [gatB] + JIR001_11140 [gatC] + pts35A is linked to Galactitol 1-phosphate (relation type not given).
  JIR001_08580 [manP] activates D-Mannose 6-phosphate by phosphorylation.
  mtlF/mtlA is linked to D-Mannitol 1-phosphate (relation type not given).
  The complex of ulaA + JIR001_26120 [ulaB] is linked to L-Ascorbate 6-phosphate (relation type not given).
  The complex of celB + JIR001_28250 [celA]/JIR001_03380 [celA] + JIR001_28260 [celC] is linked to N,N'-Diacetylchitobiose 6'-phosphate/6-Phospho-beta-D-glucosyl-(1,4)-D-glucose (relation type not given).
  ptsH activates JIR001_04500 [fruA]/JIR001_04510 [fruB]/JIR001_08570 [fruB] by phosphorylation.
  JIR001_04490 [fruK]/JIR001_11150 [fruK] is linked to beta-D-Fructose 1,6-bisphosphate (relation type not given).
  N-Acetyl-D-glucosamine is linked to JIR001_00420 [nagE] (relation type not given).
  D-Glucose/D-Glucoside is linked to ptsG (relation type not given).
  Sucrose is linked to ybbF (relation type not given).
  alpha,alpha-Trehalose is linked to treP (relation type not given).
  Galactitol is linked to the complex of JIR001_11130 [gatB] + JIR001_11140 [gatC] + pts35A (relation type not given).
  Mannitol is linked to mtlF/mtlA (relation type not given).
  D-Mannose activates JIR001_08580 [manP] by phosphorylation.
  Ascorbate is linked to the complex of ulaA + JIR001_26120 [ulaB] (relation type not given).
  Cellobiose/Chitobiose is linked to the complex of celB + JIR001_28250 [celA]/JIR001_03380 [celA] + JIR001_28260 [celC] (relation type not given).

Genes:
  JIR001_28280: phosphoenolpyruvate-protein phosphotransferase [K08483; EC 2.7.3.9]
  ptsH (JIR001_28270): phosphocarrier protein HPr [K02784]
  ptsG (JIR001_19000): PTS system glucose-specific EIICBA component [K20118; EC 2.7.1.199]
  JIR001_00420: PTS transporter subunit IIBC [K02804; EC 2.7.1.193]
  ybbF (JIR001_31550): putative PTS system EIIBC component YbbF [K02810; EC 2.7.1.211]
  treP (JIR001_29370): PTS system trehalose-specific EIIBC component [K02819; EC 2.7.1.201]
  JIR001_08580: PTS fructose transporter subunit IIBC [K25814; EC 2.7.1.191]
  mtlF (JIR001_17290): mannitol-specific phosphotransferase enzyme IIA component [K02798; EC 2.7.1.197]
  mtlA (JIR001_17310): PTS system mannitol-specific EIICB component [K02800; EC 2.7.1.197]
  JIR001_28260: PTS beta-glucoside transporter subunit IIA [K02759; EC 2.7.1.196, 2.7.1.205]
  JIR001_28250: PTS sugar transporter subunit IIB [K02760; EC 2.7.1.196, 2.7.1.205]
  JIR001_03380: PTS sugar transporter subunit IIB [K02760; EC 2.7.1.196, 2.7.1.205]
  celB (JIR001_03370): permease IIC component [K02761]
  pts35A (JIR001_11120): PTS galactitol transporter subunit IIA [K02773; EC 2.7.1.200]
  JIR001_11130: PTS galactitol transporter subunit IIB [K02774; EC 2.7.1.200]
  JIR001_11140: PTS galactitol transporter subunit IIC [K02775]
  JIR001_26120: PTS ascorbate transporter subunit IIB [K02822; EC 2.7.1.194]
  ulaA (JIR001_26110): PTS ascorbate transporter subunit IIC [K03475]
  JIR001_04500: PTS fructose transporter subunit IIBC [K02770; EC 2.7.1.202]
  JIR001_04510: PTS fructose transporter subunit IIA [K02768; EC 2.7.1.202]
  JIR001_08570: hypothetical protein [K02768; EC 2.7.1.202]
  JIR001_04490: tagatose-6-phosphate kinase [K00882; EC 2.7.1.56]
  JIR001_11150: hypothetical protein [K00882; EC 2.7.1.56]

The pathway described above: Phosphotransferase system (PTS) - Polycladomyces abyssicola
KEGG pathway pabs02060
Class: Environmental Information Processing > Membrane transport
